L-threonine biosynthesis in Actinomyces howellii

Class: Amino-acid biosynthesis. Proteins placed by automatic annotation (unreviewed entries).

Sub-pathway: L-threonine from L-aspartate
Step 1 of 5: aspartate kinase (EC 2.7.2.4). Genes: lysC (NCTC11636_01873, A0A3S4UYD7)
  L-aspartate + ATP = 4-phospho-L-aspartate + ADP [RHEA:23776]
Step 2 of 5: aspartate-semialdehyde dehydrogenase (EC 1.2.1.11). Genes: asd (NCTC11636_01874, A0A448HI61)
  L-aspartate 4-semialdehyde + phosphate + NADP(+) = 4-phospho-L-aspartate + NADPH + H(+) [RHEA:24284]
Step 3 of 5: homoserine dehydrogenase (EC 1.1.1.3). Genes: hom (NCTC11636_02491, A0A448HJY4)
  L-homoserine + NAD(+) = L-aspartate 4-semialdehyde + NADH + H(+) [RHEA:15757]
  L-homoserine + NADP(+) = L-aspartate 4-semialdehyde + NADPH + H(+) [RHEA:15761]
Step 4 of 5: homoserine kinase (EC 2.7.1.39). Genes: thrB (NCTC11636_02492, A0A3S4R2L1)
  L-homoserine + ATP = O-phospho-L-homoserine + ADP + H(+) [RHEA:13985]
